A KEGG organism pathway
Organism: Trachypithecus francoisi (Francois's langur) (Eukaryotes > Animals > Mammals > Primates)
Genes are placed on KEGG's reference pathway by orthology. The organism may not use every step.

## Interactions and regulation (reference wiring, genes placed by orthology)
* MAP2K5 activates MAPK7 by phosphorylation.
* MAPK7 induces expression of PTGS2, MEF2C, JUN, CCND1, FOS and ELK1/117080423 [ELK1].
* OXT activates OXTR.
* OXTR activates GNAQ, 117068997 [GNAS]/117069000 [GNAS], GNAI1 group (GNAI1, GNAI3, GNAI2, GNAO1) and CACNA1D group (CACNA1D, CACNA1F, CACNA1S, CACNB1, CACNB2, CACNB3, CACNB4, CACNA2D1, CACNA2D2, CACNA2D3, CACNA2D4, CACNG1, CACNG2, CACNG3, CACNG4, CACNG5, CACNG6, CACNG7, CACNG8, 117090701 [CACNA1C]).
* OXTR indirectly activates RHOA.
* GNAQ activates HRAS/NRAS and PLCB4 group (PLCB4, PLCB1, PLCB2, PLCB3).
* GNAQ inhibits KCNJ2/KCNJ12/KCNJ14.
* HRAS/NRAS activates RAF1/117084479 [RAF1].
* RAF1/117084479 [RAF1] activates MAP2K1/MAP2K2 by phosphorylation.
* MAP2K1/MAP2K2 activates MAPK3/MAPK1 by phosphorylation.
* MAPK3/MAPK1 activates PLA2G4F group (PLA2G4F, PLA2G4B, PLA2G4E, PLA2G4D, PLA2G4A, PLA2G4C, 117071115 [PLA2G4]) by phosphorylation.
* MAPK3/MAPK1 induces expression of PTGS2, MEF2C, JUN, CCND1, FOS and ELK1/117080423 [ELK1].
* PLA2G4F group activates Arachidonate.
* PLCB4 group activates Diacylglycerol and D-myo-Inositol 1,4,5-trisphosphate.
* D-myo-Inositol 1,4,5-trisphosphate activates ITPR1/ITPR2/ITPR3.
* Diacylglycerol activates PRKCA/PRKCB/PRKCG.
* PRKCA/PRKCB/PRKCG activates CD38 and EEF2K.
* PRKCA/PRKCB/PRKCG activates RAF1/117084479 [RAF1] by phosphorylation.
* CD38 activates Cyclic ADP-ribose.
* Cyclic ADP-ribose activates TRPM2 and RYR1/RYR2/RYR3.
* EEF2K inhibits EEF2 by phosphorylation.
* RHOA activates ROCK1/ROCK2.
* ROCK1/ROCK2 inhibits PPP1CB group (PPP1CB, PPP1CA, PPP1CC, PPP1R12A, PPP1R12B, PPP1R12C, 117095609 [PPP1C]) by phosphorylation.
* PPP1CB group activates MYL6B group (MYL6B, MYL6, MYL9, 117070467 [MYL6], 117075415 [MYL6], 117080053 [MYL6], 117097251 [MYL6], 117099238 [MYL6]) by dephosphorylation.
* GNAI1 group activates KCNJ3 group (KCNJ3, KCNJ6, KCNJ9, KCNJ5).
* GNAI1 group inhibits ADCY1 group (ADCY1, ADCY2, ADCY3, ADCY4, ADCY5, ADCY6, ADCY7, ADCY8, ADCY9).
* GNAI1 group indirectly activates PLCB4 group, PIK3CG/PIK3R5/PIK3R6 and SRC.
* ADCY1 group activates 3',5'-Cyclic AMP.
* 3',5'-Cyclic AMP activates PRKACA/PRKACB/PRKACG.
* PIK3CG/PIK3R5/PIK3R6 indirectly activates EGFR.
* EGFR indirectly activates MAPK3/MAPK1.
* MAPK3/MAPK1 induces expression of CDKN1A.
* PLCB4 group indirectly activates EGFR.
* SRC indirectly activates EGFR.
* 117068997 [GNAS]/117069000 [GNAS] activates ADCY1 group.
* Calcium cation activates PRKCA/PRKCB/PRKCG and CALM2 group (CALM2, CALML4, CALM1, CALML3, CALML5, CALM3, CALML6, 117069878 [CALM], 117070827 [CALM], 117079553 [CALM], 117095064 [CALM]).
* CALM2 group activates PPP3CA group (PPP3CA, PPP3CB, PPP3CC, PPP3R2, PPP3R1), CAMK1G group (CAMK1G, CAMK1D, CAMK1, CAMK2A, CAMK2B, CAMK2G, CAMK2D, CAMK4) and MYLK2 group (MYLK2, MYLK, MYLK4, MYLK3).
* PPP3CA group activates NFATC1 group (NFATC1, NFATC2, NFATC3, NFATC4) by dephosphorylation.
* NFATC1 group induces expression of PTGS2, RGS2 and RCAN1.
* CAMK1G group activates NOS3.
* NOS3 activates Nitric oxide.
* Nitric oxide activates GUCY1A2/GUCY1A1/GUCY1B1.
* GUCY1A2/GUCY1A1/GUCY1B1 activates 3',5'-Cyclic GMP.
* MYLK2 group activates MYL6B group by phosphorylation.
* NPPA activates NPR2.
* NPR2 activates 3',5'-Cyclic GMP.
* ACTG1 group (ACTG1, ACTB, 117081956 [ACTB_G1], 117083152 [ACTB_G1], 117094375 [ACTB_G1]) binds MYL6B group.

## Genes
* MYLK2 (117068620): myosin light chain kinase 2, skeletal/cardiac muscle [K00907; EC 2.7.11.18]
* MYLK (117083396): LOW QUALITY PROTEIN: myosin light chain kinase, smooth muscle [K00907; EC 2.7.11.18]
* MYLK4 (117086614): myosin light chain kinase family member 4 [K00907; EC 2.7.11.18]
* MYLK3 (117087736): myosin light chain kinase 3 isoform X1 [K00907; EC 2.7.11.18]
* CD38 (117085174): ADP-ribosyl cyclase/cyclic ADP-ribose hydrolase 1 [K01242; EC 3.2.2.6, 2.4.99.20]
* CALM2 (117062348): calmodulin-2 [K02183]
* 117069878: calmodulin-1-like [K02183]
* CALML4 (117070455): LOW QUALITY PROTEIN: calmodulin-like protein 4 [K02183]
* 117070827: calmodulin-1 [K02183]
* CALM1 (117071553): calmodulin-1 [K02183]
* 117079553: calmodulin-1-like [K02183]
* CALML3 (117082197): calmodulin-like protein 3 [K02183]
* CALML5 (117082198): calmodulin-like protein 5 [K02183]
* CALM3 (117091446): calmodulin-3 [K02183]
* CALML6 (117093967): calmodulin-like protein 6 isoform X1 [K02183]
* 117095064: calmodulin-1-like [K02183]
* PRKCA (117067396): protein kinase C alpha type isoform X1 [K02677; EC 2.7.11.13]
* HRAS (117081688): GTPase HRas isoform X1 [K02833]
* EEF2 (117075778): elongation factor 2 [K03234]
* OXTR (117083194): oxytocin receptor isoform X1 [K04229]
* PRKACA (117074523): cAMP-dependent protein kinase catalytic subunit alpha isoform X1 [K04345; EC 2.7.11.11]
* PRKACB (117092158): cAMP-dependent protein kinase catalytic subunit beta isoform X1 [K04345; EC 2.7.11.11]
* PRKACG (117098498): cAMP-dependent protein kinase catalytic subunit gamma [K04345; EC 2.7.11.11]
* PPP3CA (117064180): serine/threonine-protein phosphatase 2B catalytic subunit alpha isoform isoform X1 [K04348; EC 3.1.3.16]
* PPP3CB (117082599): serine/threonine-protein phosphatase 2B catalytic subunit beta isoform isoform X1 [K04348; EC 3.1.3.16]
* PPP3CC (117093193): serine/threonine-protein phosphatase 2B catalytic subunit gamma isoform isoform X1 [K04348; EC 3.1.3.16]
* EGFR (117073506): epidermal growth factor receptor isoform X1 [K04361; EC 2.7.10.1]
* RAF1 (117083269): RAF proto-oncogene serine/threonine-protein kinase isoform X1 [K04366; EC 2.7.11.1]
* 117084479: LOW QUALITY PROTEIN: RAF proto-oncogene serine/threonine-protein kinase-like [K04366; EC 2.7.11.1]
* MAP2K1 (117070473): dual specificity mitogen-activated protein kinase kinase 1 [K04368; EC 2.7.12.2]
* MAP2K2 (117076490): dual specificity mitogen-activated protein kinase kinase 2 [K04369; EC 2.7.12.2]
* MAPK3 (117087606): mitogen-activated protein kinase 3 isoform X1 [K04371; EC 2.7.11.24]
* MAPK1 (117096627): mitogen-activated protein kinase 1 [K04371; EC 2.7.11.24]
* ELK1 (117078321): ETS domain-containing protein Elk-1 isoform X1 [K04375]
* 117080423: ETS domain-containing protein Elk-1 [K04375]
* FOS (117069314): proto-oncogene c-Fos [K04379]
* NFATC1 (117064215): nuclear factor of activated T-cells, cytoplasmic 1 isoform X1 [K04446]
* JUN (117091985): transcription factor AP-1 [K04448]
* MEF2C (117064932): myocyte-specific enhancer factor 2C isoform X1 [K04454]
* MAP2K5 (117070458): dual specificity mitogen-activated protein kinase kinase 5 isoform X1 [K04463; EC 2.7.12.2]
* MAPK7 (117067583): mitogen-activated protein kinase 7 isoform X1 [K04464; EC 2.7.11.24]
* CCND1 (117081518): G1/S-specific cyclin-D1 [K04503]
* RHOA (117081433): transforming protein RhoA [K04513]
* ROCK1 (117064083): rho-associated protein kinase 1 isoform X1 [K04514; EC 2.7.11.39]
* CAMK2A (117065600): calcium/calmodulin-dependent protein kinase type II subunit alpha isoform X1 [K04515; EC 2.7.11.17]
* CAMK2B (117073301): calcium/calmodulin-dependent protein kinase type II subunit beta isoform X1 [K04515; EC 2.7.11.17]
* CAMK2G (117081990): calcium/calmodulin-dependent protein kinase type II subunit gamma isoform X1 [K04515; EC 2.7.11.17]
* CAMK2D (117085812): calcium/calmodulin-dependent protein kinase type II subunit delta isoform X1 [K04515; EC 2.7.11.17]
* GNAO1 (117087809): guanine nucleotide-binding protein G(o) subunit alpha isoform X1 [K04534]
* GNAI1 (117072581): guanine nucleotide-binding protein G(i) subunit alpha-1 [K04630]
* GNAI3 (117075132): guanine nucleotide-binding protein G(i) subunit alpha [K04630]
* GNAI2 (117081788): guanine nucleotide-binding protein G(i) subunit alpha-2 [K04630]
* 117068997: neuroendocrine secretory protein 55 [K04632]
* 117069000: guanine nucleotide-binding protein G(s) subunit alpha isoform X1 [K04632]
* GNAQ (117098435): guanine nucleotide-binding protein G(q) subunit alpha isoform X1 [K04634]
* 117090701: voltage-dependent calcium channel L type alpha-1C [K04850]
* CACNA1D (117083004): voltage-dependent L-type calcium channel subunit alpha-1D isoform X1 [K04851]
* CACNA1F (117077518): LOW QUALITY PROTEIN: voltage-dependent L-type calcium channel subunit alpha-1F [K04853]
* CACNA1S (117076828): voltage-dependent L-type calcium channel subunit alpha-1S isoform X1 [K04857]
* CACNA2D1 (117072561): voltage-dependent calcium channel subunit alpha-2/delta-1 isoform X1 [K04858]
* CACNA2D2 (117082068): voltage-dependent calcium channel subunit alpha-2/delta-2 isoform X1 [K04859]
* CACNA2D3 (117083013): voltage-dependent calcium channel subunit alpha-2/delta-3 isoform X1 [K04860]
* CACNA2D4 (117090711): voltage-dependent calcium channel subunit alpha-2/delta-4 [K04861]
* CACNB1 (117067107): voltage-dependent L-type calcium channel subunit beta-1 isoform X1 [K04862]
* CACNB2 (117082612): voltage-dependent L-type calcium channel subunit beta-2 isoform X1 [K04863]
* CACNB3 (117090194): voltage-dependent L-type calcium channel subunit beta-3 isoform X1 [K04864]
* CACNB4 (117095001): voltage-dependent L-type calcium channel subunit beta-4 isoform X1 [K04865]
* CACNG1 (117066507): voltage-dependent calcium channel gamma-1 subunit [K04866]
* CACNG2 (117095965): voltage-dependent calcium channel gamma-2 subunit [K04867]
* CACNG3 (117087484): voltage-dependent calcium channel gamma-3 subunit [K04868]
* CACNG4 (117067394): voltage-dependent calcium channel gamma-4 subunit [K04869]
* CACNG5 (117067395): voltage-dependent calcium channel gamma-5 subunit [K04870]
* CACNG6 (117091714): voltage-dependent calcium channel gamma-6 subunit isoform X1 [K04871]
* CACNG7 (117091712): voltage-dependent calcium channel gamma-7 subunit isoform X1 [K04872]
* CACNG8 (117091353): LOW QUALITY PROTEIN: voltage-dependent calcium channel gamma-8 subunit [K04873]
* ITPR1 (117083173): inositol 1,4,5-trisphosphate receptor type 1 isoform X1 [K04958]
* ITPR2 (117090367): inositol 1,4,5-trisphosphate receptor type 2 isoform X1 [K04959]
* ITPR3 (117087057): inositol 1,4,5-trisphosphate receptor type 3 [K04960]
* RYR1 (117092481): ryanodine receptor 1 [K04961]
* RYR2 (117076540): ryanodine receptor 2 isoform X1 [K04962]
* RYR3 (117071124): LOW QUALITY PROTEIN: ryanodine receptor 3 [K04963]
* TRPM2 (117094499): transient receptor potential cation channel subfamily M member 2 isoform X1 [K04977; EC 3.6.1.13]
* KCNJ2 (117066605): potassium inwardly-rectifying channel subfamily J member 2 [K04996]
* KCNJ3 (117094989): potassium inwardly-rectifying channel subfamily J member 3 [K04997]
* KCNJ5 (117079964): potassium inwardly-rectifying channel subfamily J member 5 [K04999]
* KCNJ6 (117095770): potassium inwardly-rectifying channel subfamily J member 6 [K05000]
* KCNJ9 (117074750): potassium inwardly-rectifying channel subfamily J member 9 [K05002]
* KCNJ12 (117089597): potassium inwardly-rectifying channel subfamily J member 12/18 [K05005]
* KCNJ14 (117091508): potassium inwardly-rectifying channel subfamily J member 14 [K05007]
* OXT (117068542): oxytocin-neurophysin 1 [K05243]
* ACTG1 (117066827): actin, cytoplasmic 2 [K05692]
* ACTB (117072721): actin, cytoplasmic 1 [K05692]
* 117081956: actin, cytoplasmic 1-like [K05692]
* 117083152: actin [K05692]
* 117094375: LOW QUALITY PROTEIN: actin-like [K05692]
* SRC (117068749): proto-oncogene tyrosine-protein kinase Src [K05704; EC 2.7.10.2]
* PLCB4 (117068469): 1-phosphatidylinositol 4,5-bisphosphate phosphodiesterase beta-4 isoform X1 [K05858; EC 3.1.4.11]
* PLCB1 (117068471): 1-phosphatidylinositol 4,5-bisphosphate phosphodiesterase beta-1 isoform X1 [K05858; EC 3.1.4.11]
* PLCB2 (117070870): 1-phosphatidylinositol 4,5-bisphosphate phosphodiesterase beta-2 isoform X1 [K05858; EC 3.1.4.11]
* PLCB3 (117080608): 1-phosphatidylinositol 4,5-bisphosphate phosphodiesterase beta-3 [K05858; EC 3.1.4.11]
* CAMK4 (117064830): calcium/calmodulin-dependent protein kinase type IV [K05869; EC 2.7.11.17]
* PPP3R2 (117098896): calcineurin subunit B type 2 [K06268]
* PPP3R1 (117099768): calcineurin subunit B type 1 isoform X1 [K06268]
* PPP1CB (117062530): serine/threonine-protein phosphatase PP1-beta catalytic subunit [K06269; EC 3.1.3.16]
* PPP1CA (117080254): serine/threonine-protein phosphatase PP1-alpha catalytic subunit [K06269; EC 3.1.3.16]
* PPP1CC (117089406): serine/threonine-protein phosphatase PP1-gamma catalytic subunit [K06269; EC 3.1.3.16]
* 117095609: serine/threonine-protein phosphatase PP1-gamma catalytic subunit [K06269; EC 3.1.3.16]
* PPP1R12A (117089688): protein phosphatase 1 regulatory subunit 12A isoform X1 [K06270]
* CDKN1A (117087134): cyclin-dependent kinase inhibitor 1 [K06625]
* PRKAA1 (117065053): 5'-AMP-activated protein kinase catalytic subunit alpha-1 isoform X1 [K07198; EC 2.7.11.31]
* PRKAA2 (117091972): 5'-AMP-activated protein kinase catalytic subunit alpha-2 [K07198; EC 2.7.11.31]
* PRKAB2 (117075492): 5'-AMP-activated protein kinase subunit beta-2 isoform X1 [K07199]
* PRKAB1 (117089314): 5'-AMP-activated protein kinase subunit beta-1 isoform X1 [K07199]
* PRKAG2 (117073087): 5'-AMP-activated protein kinase subunit gamma-2 isoform X1 [K07200]
* PRKAG1 (117090183): 5'-AMP-activated protein kinase subunit gamma-1 isoform X1 [K07200]
* PRKAG3 (117094511): 5'-AMP-activated protein kinase subunit gamma-3 isoform X1 [K07200]
* NRAS (117074634): GTPase NRas [K07828]
* ADCY1 (117073333): adenylate cyclase type 1 isoform X1 [K08041; EC 4.6.1.1]
* ADCY2 (117064735): adenylate cyclase type 2 isoform X1 [K08042; EC 4.6.1.1]
* ADCY3 (117062665): adenylate cyclase type 3 isoform X1 [K08043; EC 4.6.1.1]
* ADCY4 (117069900): adenylate cyclase type 4 isoform X1 [K08044; EC 4.6.1.1]
* ADCY5 (117083400): adenylate cyclase type 5 [K08045; EC 4.6.1.1]
* ADCY6 (117090196): adenylate cyclase type 6 [K08046; EC 4.6.1.1]
* ADCY7 (117087765): adenylate cyclase type 7 isoform X1 [K08047; EC 4.6.1.1]
* ADCY8 (117079299): LOW QUALITY PROTEIN: adenylate cyclase type 8 [K08048; EC 4.6.1.1]
* ADCY9 (117097725): adenylate cyclase type 9 isoform X1 [K08049; EC 4.6.1.1]
* EEF2K (117087510): eukaryotic elongation factor 2 kinase [K08292; EC 2.7.11.20]
* CAMK1G (117075386): calcium/calmodulin-dependent protein kinase type 1G [K08794; EC 2.7.11.17]
* CAMK1D (117082480): calcium/calmodulin-dependent protein kinase type 1D isoform X1 [K08794; EC 2.7.11.17]
* CAMK1 (117083218): calcium/calmodulin-dependent protein kinase type 1 isoform X1 [K08794; EC 2.7.11.17]
* PTGS2 (117074573): prostaglandin G/H synthase 2 [K11987; EC 1.14.99.1]
* GUCY1A2 (117080309): guanylate cyclase soluble subunit alpha-2 [K12318; EC 4.6.1.2]
* GUCY1A1 (117086065): guanylate cyclase soluble subunit alpha-1 isoform X1 [K12318; EC 4.6.1.2]
* GUCY1B1 (117086067): guanylate cyclase soluble subunit beta-1 isoform X1 [K12319; EC 4.6.1.2]
* NPR2 (117099002): atrial natriuretic peptide receptor 2 isoform X1 [K12324; EC 4.6.1.2]
* PPP1R12B (117075738): LOW QUALITY PROTEIN: protein phosphatase 1 regulatory subunit 12B [K12329]
* NPPA (117093308): natriuretic peptides A [K12334]
* 117070467: myosin light polypeptide 6-like [K12751]
* 117075415: myosin light chain 6B-like isoform X1 [K12751]
* 117080053: myosin light polypeptide 6-like [K12751]
* MYL6B (117089947): myosin light chain 6B isoform X1 [K12751]
* MYL6 (117089948): myosin light polypeptide 6 isoform X1 [K12751]
* 117097251: myosin light chain 6B-like [K12751]
* 117099238: myosin light polypeptide 6-like [K12751]
* MYL9 (117068731): myosin regulatory light polypeptide 9 isoform X1 [K12755]
* NOS3 (117072600): nitric oxide synthase, endothelial isoform X1 [K13242; EC 1.14.13.39]
* PLA2G4F (117070813): cytosolic phospholipase A2 zeta [K16342; EC 3.1.1.4]
* PLA2G4B (117070841): cytosolic phospholipase A2 beta isoform X1 [K16342; EC 3.1.1.4]
* PLA2G4E (117070845): cytosolic phospholipase A2 epsilon [K16342; EC 3.1.1.4]
* 117071115: cytosolic phospholipase A2 zeta-like [K16342; EC 3.1.1.4]
* PLA2G4D (117071121): cytosolic phospholipase A2 delta [K16342; EC 3.1.1.4]
* PLA2G4A (117074917): cytosolic phospholipase A2 isoform X1 [K16342; EC 3.1.1.4]
* PLA2G4C (117091486): cytosolic phospholipase A2 gamma isoform X1 [K16342; EC 3.1.1.4]
* NFATC2 (117068934): nuclear factor of activated T-cells, cytoplasmic 2 isoform X1 [K17332]
* NFATC3 (117088478): nuclear factor of activated T-cells, cytoplasmic 3 isoform X1 [K17333]
* NFATC4 (117069899): nuclear factor of activated T-cells, cytoplasmic 4 isoform X1 [K17334]
* ROCK2 (117062719): rho-associated protein kinase 2 isoform X1 [K17388; EC 2.7.11.39]
* PPP1R12C (117091723): protein phosphatase 1 regulatory subunit 12C isoform X1 [K17457]
* RCAN1 (117095739): calcipressin-1 [K17901]
* RGS2 (117076295): regulator of G-protein signaling 2 [K18154]
* PRKCB (117087485): protein kinase C beta type isoform X1 [K19662; EC 2.7.11.13]
* PRKCG (117091710): protein kinase C gamma type isoform X1 [K19663; EC 2.7.11.13]
* PIK3CG (117073770): phosphatidylinositol 4,5-bisphosphate 3-kinase catalytic subunit gamma isoform [K21289; EC 2.7.1.153]
* PIK3R5 (117067709): phosphoinositide 3-kinase regulatory subunit 5 isoform X1 [K21290]
* PIK3R6 (117067711): phosphoinositide 3-kinase regulatory subunit 6 isoform X1 [K21290]

The pathway described above: Oxytocin signaling pathway - Trachypithecus francoisi (Francois's langur)
KEGG pathway tfn04921
Class: Organismal Systems > Endocrine system
